# Cell cycle organisation > DNA replication > elongation > DNA polymerase delta complex > component POLD4

Organism: Fragaria vesca
Source: MapMan bin assignment (PLAZA 5.0)

Genes assigned to this bin (1):
- FvH4_1g22780

Identifier: 13.2.3.2.4
Parent bin: Cell cycle organisation > DNA replication > elongation > DNA polymerase delta complex
